Organism: Paraburkholderia franconis. Proteins placed by automatic annotation (unreviewed entries).

Member: aconitate hydratase (EC 4.2.1.3); 2-methylcitrate dehydratase (EC 4.2.1.79). Genes: GCT13_00015 (A0A7X1N5D6)
  citrate = D-threo-isocitrate [RHEA:10336]
  (2S,3S)-2-methylcitrate = 2-methyl-cis-aconitate + H2O [RHEA:17725]
Member: methylisocitrate lyase (EC 4.1.3.30). Genes: prpB (GCT13_13915, A0A7X1NAI4), prpB (GCT13_36090, A0A7X1NHH9)
  (2S,3R)-3-hydroxybutane-1,2,3-tricarboxylate = pyruvate + succinate [RHEA:16809]

Pathway: propanoate degradation (organic acid metabolism) in Paraburkholderia franconis.
